Organism: Asparagus officinalis
Source: MapMan bin assignment (PLAZA 5.0)

Genes assigned to this bin (1):
- evm.TU.AsparagusV1_02.2204.V1.1

MapMan bin: Cellular respiration > tricarboxylic acid cycle > succinate dehydrogenase complex > components > component SDH8
Identifier: 2.3.6.1.8
Parent bin: Cellular respiration > tricarboxylic acid cycle > succinate dehydrogenase complex > components
